Organism: Flavobacterium johnsoniae UW101. Proteins placed by automatic annotation (unreviewed entries).

Member: glutamate racemase (EC 5.1.1.3). Genes: murI (Fjoh_1687, A5FJA0)
  L-glutamate = D-glutamate [RHEA:12813]
Member: UDP-N-acetylmuramoyl-L-alanine--D-glutamate ligase (EC 6.3.2.9). Genes: murD (Fjoh_1808, A5FIY1)
  UDP-N-acetyl-alpha-D-muramoyl-L-alanine + D-glutamate + ATP = UDP-N-acetyl-alpha-D-muramoyl-L-alanyl-D-glutamate + ADP + phosphate + H(+) [RHEA:16429]
Member: UDP-N-acetylglucosamine 1-carboxyvinyltransferase (EC 2.5.1.7). Genes: murA (Fjoh_0131, A5FNP8)
  phosphoenolpyruvate + UDP-N-acetyl-alpha-D-glucosamine = UDP-N-acetyl-3-O-(1-carboxyvinyl)-alpha-D-glucosamine + phosphate [RHEA:18681]
Member: UDP-N-acetylmuramoyl-L-alanyl-D-glutamate--2,6-diaminopimelate ligase (EC 6.3.2.13). Genes: murE (Fjoh_1806, A5FIX9)
  UDP-N-acetyl-alpha-D-muramoyl-L-alanyl-D-glutamate + meso-2,6-diaminopimelate + ATP = UDP-N-acetyl-alpha-D-muramoyl-L-alanyl-gamma-D-glutamyl-meso-2,6-diaminopimelate + ADP + phosphate + H(+) [RHEA:23676]
Member: peptidoglycan glycosyltransferase (EC 2.4.99.28). Genes: mtgA (Fjoh_0634, A5FM95)
  [GlcNAc-(1->4)-Mur2Ac(oyl-L-Ala-gamma-D-Glu-L-Lys-D-Ala-D-Ala)](n)-di-trans,octa-cis-undecaprenyl diphosphate + beta-D-GlcNAc-(1->4)-Mur2Ac(oyl-L-Ala-gamma-D-Glu-L-Lys-D-Ala-D-Ala)-di-trans,octa-cis-undecaprenyl diphosphate = [GlcNAc-(1->4)-Mur2Ac(oyl-L-Ala-gamma-D-Glu-L-Lys-D-Ala-D-Ala)](n+1)-di-trans,octa-cis-undecaprenyl diphosphate + di-trans,octa-cis-undecaprenyl diphosphate + H(+) [RHEA:23708]
Member: UDP-N-acetylmuramoyl-tripeptide--D-alanyl-D-alanine ligase (EC 6.3.2.10). Genes: murF (Fjoh_1558, A5FJN0)
  D-alanyl-D-alanine + UDP-N-acetyl-alpha-D-muramoyl-L-alanyl-gamma-D-glutamyl-meso-2,6-diaminopimelate + ATP = UDP-N-acetyl-alpha-D-muramoyl-L-alanyl-gamma-D-glutamyl-meso-2,6-diaminopimeloyl-D-alanyl-D-alanine + ADP + phosphate + H(+) [RHEA:28374]
Other members. Genes: Fjoh_4967 (A5FA05), Fjoh_2331 (A5FHG0), Fjoh_2219 (A5FHS8), Fjoh_1767 (A5FJ17), Fjoh_1328 (A5FKB7)

Pathway: peptidoglycan biosynthesis (cell wall biogenesis) in Flavobacterium johnsoniae UW101.
